A KEGG organism pathway
Organism: Sphingomonas paeninsulae (Prokaryotes > Bacteria > Alphaproteobacteria > Sphingomonas)
Derived from the reference map by orthology, which does not show that the pathway is active here.

## Reaction sequence 1
1. IMP => Xanthosine 5'-phosphate. IMP + NAD+ + H2O <=> Xanthosine 5'-phosphate + NADH + H+ (R01130, EC 1.1.1.205). Catalysed by IMP dehydrogenase: guaB (D3Y57_18335).
2. Xanthosine 5'-phosphate => GMP. ATP + Xanthosine 5'-phosphate + Ammonia <=> AMP + Diphosphate + GMP (R01230, EC 6.3.5.2). Catalysed by GMP synthase (glutamine-hydrolysing): D3Y57_08160. Alternatively: ATP + Xanthosine 5'-phosphate + L-Glutamine + H2O <=> AMP + Diphosphate + GMP + L-Glutamate (R01231, EC 6.3.5.2). Catalysed by GMP synthase (glutamine-hydrolysing): D3Y57_08160.
3. GMP <=> GDP. ATP + GMP <=> ADP + GDP (R00332, EC 2.7.4.8). Catalysed by guanylate kinase: D3Y57_10705.
4. GDP <=> GTP. ATP + GDP <=> ADP + GTP (R00330, EC 2.7.4.6). Catalysed by nucleoside-diphosphate kinase: D3Y57_18375.

## Reaction sequence 2
1. IMP => N6-(1,2-Dicarboxyethyl)-AMP. GTP + IMP + L-Aspartate <=> GDP + Orthophosphate + N6-(1,2-Dicarboxyethyl)-AMP (R01135, EC 6.3.4.4). Catalysed by adenylosuccinate synthase: D3Y57_13120.
2. N6-(1,2-Dicarboxyethyl)-AMP => AMP. N6-(1,2-Dicarboxyethyl)-AMP <=> Fumarate + AMP (R01083, EC 4.3.2.2). Catalysed by adenylosuccinate lyase: D3Y57_16225.
3. AMP <=> ADP. ATP + AMP <=> 2 ADP (R00127, EC 2.7.4.3). Catalysed by adenylate kinase: D3Y57_08960.
4. ADP <=> ATP. ATP + NDP <=> ADP + Nucleoside triphosphate (R00331, EC 2.7.4.6). Catalysed by nucleoside-diphosphate kinase: D3Y57_18375.

## Reaction sequence 3
1. ADP => dADP. dADP + Thioredoxin disulfide + H2O <=> Thioredoxin + ADP (R02017, EC 1.17.4.1). Catalysed by ribonucleoside-diphosphate reductase alpha chain: D3Y57_12780; ribonucleoside-diphosphate reductase beta chain: D3Y57_12770.
2. dADP <=> dATP. ATP + dADP <=> ADP + dATP (R01137, EC 2.7.4.6). Catalysed by nucleoside-diphosphate kinase: D3Y57_18375.
3. New starting compound: GDP => dGDP. dGDP + Thioredoxin disulfide + H2O <=> GDP + Thioredoxin (R02019, EC 1.17.4.1). Catalysed by ribonucleoside-diphosphate reductase alpha chain: D3Y57_12780; ribonucleoside-diphosphate reductase beta chain: D3Y57_12770.
4. dGDP <=> dGTP. ATP + dGDP <=> ADP + dGTP (R01857, EC 2.7.4.6). Catalysed by nucleoside-diphosphate kinase: D3Y57_18375.
5. New starting compound: CDP => dCDP. dCDP + Thioredoxin disulfide + H2O <=> Thioredoxin + CDP (R02024, EC 1.17.4.1). Catalysed by ribonucleoside-diphosphate reductase alpha chain: D3Y57_12780; ribonucleoside-diphosphate reductase beta chain: D3Y57_12770.
6. dCDP => dCTP. ATP + dCDP <=> ADP + dCTP (R02326, EC 2.7.4.6). Catalysed by nucleoside-diphosphate kinase: D3Y57_18375.
7. New starting compound: UDP => dUDP. dUDP + Thioredoxin disulfide + H2O <=> Thioredoxin + UDP (R02018, EC 1.17.4.1). Catalysed by ribonucleoside-diphosphate reductase alpha chain: D3Y57_12780; ribonucleoside-diphosphate reductase beta chain: D3Y57_12770.
8. dUDP => dUTP. ATP + dUDP <=> ADP + dUTP (R02331, EC 2.7.4.6). Catalysed by nucleoside-diphosphate kinase: D3Y57_18375.

## Reaction sequence 4 (genes listed for only part of it)
1. 5-Phospho-alpha-D-ribose 1-diphosphate + L-Glutamine => 5-Phosphoribosylamine. Reaction R01072. No gene is listed for this step.
2. 5-Phosphoribosylamine => 5'-Phosphoribosylglycinamide. ATP + 5-Phosphoribosylamine + Glycine <=> ADP + Orthophosphate + 5'-Phosphoribosylglycinamide (R04144, EC 6.3.4.13). Catalysed by phosphoribosylamine---glycine ligase: purD (D3Y57_13235).
3. 5'-Phosphoribosylglycinamide => 5'-Phosphoribosyl-N-formylglycinamide. 10-Formyltetrahydrofolate + 5'-Phosphoribosylglycinamide <=> Tetrahydrofolate + 5'-Phosphoribosyl-N-formylglycinamide (R04325, EC 2.1.2.2). Catalysed by phosphoribosylglycinamide formyltransferase 1: D3Y57_18380.
4. 5'-Phosphoribosyl-N-formylglycinamide => 2-(Formamido)-N1-(5'-phosphoribosyl)acetamidine. ATP + 5'-Phosphoribosyl-N-formylglycinamide + L-Glutamine + H2O <=> ADP + Orthophosphate + 2-(Formamido)-N1-(5'-phosphoribosyl)acetamidine + L-Glutamate (R04463, EC 6.3.5.3). Catalysed by phosphoribosylformylglycinamidine synthase subunit PurS: purS (D3Y57_15880); phosphoribosylformylglycinamidine synthase subunit PurQ / glutaminase: purQ (D3Y57_15875); phosphoribosylformylglycinamidine synthase subunit PurL: purL (D3Y57_08845).
5. 2-(Formamido)-N1-(5'-phosphoribosyl)acetamidine => Aminoimidazole ribotide. Reaction R04208. No gene is listed for this step.
6. Aminoimidazole ribotide => 5-Carboxyamino-1-(5-phospho-D-ribosyl)imidazole. ATP + Aminoimidazole ribotide + HCO3- <=> ADP + Orthophosphate + 5-Carboxyamino-1-(5-phospho-D-ribosyl)imidazole (R07404, EC 6.3.4.18). Catalysed by 5-(carboxyamino)imidazole ribonucleotide synthase: D3Y57_13340.
7. 5-Carboxyamino-1-(5-phospho-D-ribosyl)imidazole <=> 1-(5-Phospho-D-ribosyl)-5-amino-4-imidazolecarboxylate (R07405, EC 5.4.99.18). Catalysed by 5-(carboxyamino)imidazole ribonucleotide mutase: purE (D3Y57_13335).
8. 1-(5-Phospho-D-ribosyl)-5-amino-4-imidazolecarboxylate <=> 1-(5'-Phosphoribosyl)-5-amino-4-(N-succinocarboxamide)-imidazole. ATP + 1-(5-Phospho-D-ribosyl)-5-amino-4-imidazolecarboxylate + L-Aspartate <=> ADP + Orthophosphate + 1-(5'-Phosphoribosyl)-5-amino-4-(N-succinocarboxamide)-imidazole (R04591, EC 6.3.2.6). Catalysed by phosphoribosylaminoimidazole-succinocarboxamide synthase: D3Y57_15900.
9. 1-(5'-Phosphoribosyl)-5-amino-4-(N-succinocarboxamide)-imidazole <=> 1-(5'-Phosphoribosyl)-5-amino-4-imidazolecarboxamide. 1-(5'-Phosphoribosyl)-5-amino-4-(N-succinocarboxamide)-imidazole <=> Fumarate + 1-(5'-Phosphoribosyl)-5-amino-4-imidazolecarboxamide (R04559, EC 4.3.2.2). Catalysed by adenylosuccinate lyase: D3Y57_16225.
10. 1-(5'-Phosphoribosyl)-5-amino-4-imidazolecarboxamide => 1-(5'-Phosphoribosyl)-5-formamido-4-imidazolecarboxamide. 10-Formyltetrahydrofolate + 1-(5'-Phosphoribosyl)-5-amino-4-imidazolecarboxamide <=> Tetrahydrofolate + 1-(5'-Phosphoribosyl)-5-formamido-4-imidazolecarboxamide (R04560, EC 2.1.2.3). Catalysed by phosphoribosylaminoimidazolecarboxamide formyltransferase / IMP cyclohydrolase: purH (D3Y57_12155).
11. 1-(5'-Phosphoribosyl)-5-formamido-4-imidazolecarboxamide <=> IMP. IMP + H2O <=> 1-(5'-Phosphoribosyl)-5-formamido-4-imidazolecarboxamide (R01127, EC 3.5.4.10). Catalysed by phosphoribosylaminoimidazolecarboxamide formyltransferase / IMP cyclohydrolase: purH.

## Reaction sequence 5 (genes listed for only part of it)
1. AMP => IMP. Reaction R00181. No gene is listed for this step.
2. IMP => Inosine. Reaction R01126. No gene is listed for this step.
3. From the substrate of step 1: AMP => Adenosine. Reaction R00183. No gene is listed for this step.
4. Adenosine => Inosine. Adenosine + H2O <=> Inosine + Ammonia (R01560, EC 3.5.4.4). Catalysed by purine-nucleoside/S-methyl-5'-thioadenosine phosphorylase / adenosine deaminase: pgeF (D3Y57_09635).
5. Inosine <=> Hypoxanthine. Inosine + Orthophosphate <=> Hypoxanthine + alpha-D-Ribose 1-phosphate (R01863, EC 2.4.2.1). Catalysed by purine-nucleoside/S-methyl-5'-thioadenosine phosphorylase / adenosine deaminase: pgeF.
6. Hypoxanthine => Xanthine. Hypoxanthine + NAD+ + H2O <=> Xanthine + NADH + H+ (R01768, EC 1.17.1.4). Catalysed by xanthine dehydrogenase YagR molybdenum-binding subunit: D3Y57_07320; xanthine dehydrogenase YagS FAD-binding subunit: D3Y57_07315; xanthine dehydrogenase YagT iron-sulfur-binding subunit: D3Y57_07310.
7. Xanthine => Urate. Xanthine + NAD+ + H2O <=> Urate + NADH + H+ (R02103, EC 1.17.1.4). Catalysed by xanthine dehydrogenase YagR molybdenum-binding subunit: D3Y57_07320; xanthine dehydrogenase YagS FAD-binding subunit: D3Y57_07315; xanthine dehydrogenase YagT iron-sulfur-binding subunit: D3Y57_07310.

## Further reactions
* 5-Hydroxyisourate => 5-Hydroxy-2-oxo-4-ureido-2,5-dihydro-1H-imidazole-5-carboxylate. 5-Hydroxyisourate + H2O <=> 5-Hydroxy-2-oxo-4-ureido-2,5-dihydro-1H-imidazole-5-carboxylate (R06601, EC 3.5.2.17). Catalysed by 5-hydroxyisourate hydrolase: uraH (D3Y57_00430).
* Guanosine <=> Guanine. Guanosine + Orthophosphate <=> Guanine + alpha-D-Ribose 1-phosphate (R02147, EC 2.4.2.1). Catalysed by purine-nucleoside/S-methyl-5'-thioadenosine phosphorylase / adenosine deaminase: pgeF.
* D-Ribose 5-phosphate => 5-Phospho-alpha-D-ribose 1-diphosphate. ATP + D-Ribose 5-phosphate <=> AMP + 5-Phospho-alpha-D-ribose 1-diphosphate (R01049, EC 2.7.6.1). Catalysed by ribose-phosphate pyrophosphokinase: D3Y57_11845.
* 1-(5'-Phosphoribosyl)-5-amino-4-imidazolecarboxamide <=> 5-Amino-4-imidazolecarboxyamide. 1-(5'-Phosphoribosyl)-5-amino-4-imidazolecarboxamide + Diphosphate <=> 5-Amino-4-imidazolecarboxyamide + 5-Phospho-alpha-D-ribose 1-diphosphate (R04378, EC 2.4.2.7). Catalysed by adenine phosphoribosyltransferase: D3Y57_16420.
* AMP => Adenine. AMP + H2O <=> Adenine + D-Ribose 5-phosphate (R00182, EC 3.2.2.4). Catalysed by AMP nucleosidase: D3Y57_05605.
* dAMP <=> dADP. ATP + dAMP <=> ADP + dADP (R01547, EC 2.7.4.3). Catalysed by adenylate kinase: D3Y57_08960.
* AMP <=> Adenine. AMP + Diphosphate <=> Adenine + 5-Phospho-alpha-D-ribose 1-diphosphate (R00190, EC 2.4.2.7). Catalysed by adenine phosphoribosyltransferase: D3Y57_16420.
* Adenosine <=> Adenine. Adenosine + Orthophosphate <=> Adenine + alpha-D-Ribose 1-phosphate (R01561, EC 2.4.2.1). Catalysed by purine-nucleoside/S-methyl-5'-thioadenosine phosphorylase / adenosine deaminase: pgeF.
* ATP => AMP. ATP + H2O <=> AMP + Diphosphate (R00087, EC 3.6.1.9). Catalysed by nucleoside triphosphate diphosphatase: D3Y57_06320.
* ATP => 3',5'-Cyclic AMP. ATP <=> 3',5'-Cyclic AMP + Diphosphate (R00089, EC 4.6.1.1). Catalysed by adenylate cyclase: D3Y57_17980.
* 3',5'-Cyclic AMP => AMP. 3',5'-Cyclic AMP + H2O <=> AMP (R00191, EC 3.1.4.53). Catalysed by 3',5'-cyclic-AMP phosphodiesterase: D3Y57_17910.
* dGTP => dGMP. dGTP + H2O <=> dGMP + Diphosphate (R01855, EC 3.6.1.-). Catalysed by XTP/dITP diphosphohydrolase: rdgB (D3Y57_16175).
* dGMP <=> dGDP. ATP + dGMP <=> ADP + dGDP (R02090, EC 2.7.4.8). Catalysed by guanylate kinase: D3Y57_10705.
* N6-Succino-2-amino-2'-deoxyadenylate => dZMP. N6-Succino-2-amino-2'-deoxyadenylate <=> dZMP + Fumarate (R12851, EC 4.3.2.2). Catalysed by adenylosuccinate lyase: D3Y57_16225.
* dZMP => dZDP. dZMP + ATP <=> dZDP + ADP (R12852, EC 2.7.4.8). Catalysed by guanylate kinase: D3Y57_10705.
* dZDP => dZTP. dZDP + ATP <=> dZTP + ADP (R12853, EC 2.7.4.6). Catalysed by nucleoside-diphosphate kinase: D3Y57_18375.
* dGTP => Deoxyguanosine. dGTP + H2O <=> Deoxyguanosine + Triphosphate (R01856, EC 3.1.5.1). Catalysed by dGTPase: D3Y57_16020.
* GTP => GMP. GTP + H2O <=> GMP + Diphosphate (R00426, EC 3.6.1.9). Catalysed by nucleoside triphosphate diphosphatase: D3Y57_06320.
* GTP => Guanosine 3'-diphosphate 5'-triphosphate. ATP + GTP <=> AMP + Guanosine 3'-diphosphate 5'-triphosphate (R00429, EC 2.7.6.5). Catalysed by GTP diphosphokinase / guanosine-3',5'-bis(diphosphate) 3'-diphosphatase: D3Y57_11380.
* Guanosine 3'-diphosphate 5'-triphosphate <=> Guanosine 3',5'-bis(diphosphate). Guanosine 3'-diphosphate 5'-triphosphate + H2O <=> Guanosine 3',5'-bis(diphosphate) + Orthophosphate (R03409, EC 3.6.1.11, 3.6.1.40). Catalysed by exopolyphosphatase / guanosine-5'-triphosphate,3'-diphosphate pyrophosphatase: D3Y57_10145, D3Y57_18405.
* Guanosine 3',5'-bis(diphosphate) <=> GDP. Guanosine 3',5'-bis(diphosphate) + H2O <=> GDP + Diphosphate (R00336, EC 3.1.7.2). Catalysed by GTP diphosphokinase / guanosine-3',5'-bis(diphosphate) 3'-diphosphatase: D3Y57_11380.
* GTP => 3',5'-Cyclic GMP. GTP <=> 3',5'-Cyclic GMP + Diphosphate (R00434, EC 4.6.1.1). Catalysed by adenylate cyclase: D3Y57_17980.
* IDP <=> ITP. ATP + IDP <=> ADP + ITP (R00722, EC 2.7.4.6). Catalysed by nucleoside-diphosphate kinase: D3Y57_18375.
* ITP => IMP. ITP + H2O <=> IMP + Diphosphate (R00720, EC 3.6.1.66). Catalysed by XTP/dITP diphosphohydrolase: rdgB; nucleoside triphosphate diphosphatase: D3Y57_06320.
* ADP-ribose => D-Ribose 5-phosphate. ADP-ribose + H2O <=> AMP + D-Ribose 5-phosphate (R01054, EC 3.6.1.13, 3.6.1.-). Catalysed by ADP-ribose diphosphatase: D3Y57_14525.
* XTP => Xanthosine 5'-phosphate. XTP + H2O <=> Xanthosine 5'-phosphate + Diphosphate (R02720, EC 3.6.1.66). Catalysed by XTP/dITP diphosphohydrolase: rdgB.
* dIDP <=> dITP. ATP + dIDP <=> ADP + dITP (R03530, EC 2.7.4.6). Catalysed by nucleoside-diphosphate kinase: D3Y57_18375.
* dITP => 2'-Deoxyinosine 5'-phosphate. dITP + H2O <=> 2'-Deoxyinosine 5'-phosphate + Diphosphate (R03531, EC 3.6.1.66). Catalysed by XTP/dITP diphosphohydrolase: rdgB.
* Sulfate => Adenylyl sulfate. ATP + Sulfate <=> Diphosphate + Adenylyl sulfate (R00529, EC 2.7.7.4). Catalysed by bifunctional enzyme CysN/CysC: cysN (D3Y57_04570), cysN (D3Y57_11200); sulfate adenylyltransferase subunit 2: cysD (D3Y57_04565), cysD (D3Y57_11195).
* Adenylyl sulfate => 3'-Phosphoadenylyl sulfate. ATP + Adenylyl sulfate <=> ADP + 3'-Phosphoadenylyl sulfate (R00509, EC 2.7.1.25). Catalysed by bifunctional enzyme CysN/CysC: cysN.

Name of this pathway: Purine metabolism - Sphingomonas paeninsulae
KEGG pathway spha00230
Class: Metabolism > Nucleotide metabolism

## Modules complete in this genome
* Adenine ribonucleotide biosynthesis, IMP => ADP,ATP (M00049)
* Guanine ribonucleotide biosynthesis, IMP => GDP,GTP (M00050)
* Deoxyribonucleotide biosynthesis, ADP/GDP/CDP/UDP => dATP/dGTP/dCTP/dUTP (M00053)
* PRPP biosynthesis, ribose-5P => PRPP (M00005)
